A KEGG organism pathway
Organism: Theileria parva (Eukaryotes > Protists > Alveolates > Apicomplexans)
Projected from a reference pathway through KEGG orthologs, so not all of it need apply to this organism.

## Reaction sequence 1
1) beta-D-Glucose 6-phosphate => D-Glucono-1,5-lactone 6-phosphate. beta-D-Glucose 6-phosphate + NADP+ <=> D-Glucono-1,5-lactone 6-phosphate + NADPH + H+ (R02736, EC 1.1.1.363, 1.1.1.49). Catalysed by glucose-6-phosphate 1-dehydrogenase: TP03_0558. Alternatively: beta-D-Glucose 6-phosphate + NAD+ <=> D-Glucono-1,5-lactone 6-phosphate + NADH + H+ (R10907, EC 1.1.1.363). Catalysed by glucose-6-phosphate 1-dehydrogenase: TP03_0558.
2) D-Glucono-1,5-lactone 6-phosphate => 6-Phospho-D-gluconate. D-Glucono-1,5-lactone 6-phosphate + H2O <=> 6-Phospho-D-gluconate (R02035, EC 3.1.1.31). Catalysed by 6-phosphogluconolactonase: TP03_0558.
3) 6-Phospho-D-gluconate => D-Ribulose 5-phosphate. 6-Phospho-D-gluconate + NADP+ <=> D-Ribulose 5-phosphate + CO2 + NADPH + H+ (R01528, EC 1.1.1.44). Catalysed by 6-phosphogluconate dehydrogenase: TP01_0193. Alternatively: 6-Phospho-D-gluconate + NAD+ <=> D-Ribulose 5-phosphate + CO2 + NADH + H+ (R10221, EC 1.1.1.343). Catalysed by 6-phosphogluconate dehydrogenase: TP01_0193.

## Reaction sequence 2 (genes listed for only part of it)
1) beta-D-Glucose 6-phosphate => D-Glucono-1,5-lactone 6-phosphate. Reaction R02736 (TP03_0558), as in step 1 of reaction sequence 1. Alternatively: Reaction R10907 (TP03_0558), as in step 1 of reaction sequence 1.
2) D-Glucono-1,5-lactone 6-phosphate => 6-Phospho-D-gluconate. Reaction R02035 (TP03_0558), as in step 2 of reaction sequence 1.
3) 6-Phospho-D-gluconate => D-Ribulose 5-phosphate. Reaction R01528 (TP01_0193), as in step 3 of reaction sequence 1. Alternatively: Reaction R10221 (TP01_0193), as in step 3 of reaction sequence 1.
4) D-Ribulose 5-phosphate <=> D-Xylulose 5-phosphate. Reaction R01529. No gene is listed for this step.
5) From the product of step 3: D-Ribulose 5-phosphate <=> D-Ribose 5-phosphate. D-Ribose 5-phosphate <=> D-Ribulose 5-phosphate (R01056, EC 5.3.1.6). Catalysed by ribose 5-phosphate isomerase A: TP03_0628.
6) D-Ribose 5-phosphate + D-Xylulose 5-phosphate <=> Sedoheptulose 7-phosphate + D-Glyceraldehyde 3-phosphate. Reaction R01641. No gene is listed for this step.
7) Sedoheptulose 7-phosphate + D-Glyceraldehyde 3-phosphate <=> D-Erythrose 4-phosphate + D-Fructose 6-phosphate. Reaction R08575. No gene is listed for this step.
8) D-Erythrose 4-phosphate + D-Xylulose 5-phosphate <=> D-Fructose 6-phosphate + D-Glyceraldehyde 3-phosphate. Reaction R01067. No gene is listed for this step.
9) D-Fructose 6-phosphate <=> alpha-D-Glucose 6-phosphate. alpha-D-Glucose 6-phosphate <=> D-Fructose 6-phosphate (R13199, EC 5.3.1.9). Catalysed by glucose-6-phosphate isomerase: TP03_0346.
10) alpha-D-Glucose 6-phosphate <=> beta-D-Glucose 6-phosphate (R02739, EC 5.3.1.9). Catalysed by glucose-6-phosphate isomerase: TP03_0346.

## Further reactions
* D-Fructose 6-phosphate => D-Fructose 1,6-bisphosphate. ATP + D-Fructose 6-phosphate <=> ADP + D-Fructose 1,6-bisphosphate (R00756, EC 2.7.1.11). Catalysed by 6-phosphofructokinase: TP02_0577.
* D-Fructose 1,6-bisphosphate <=> D-Glyceraldehyde 3-phosphate. D-Fructose 1,6-bisphosphate <=> Glycerone phosphate + D-Glyceraldehyde 3-phosphate (R01068, EC 4.1.2.13). Catalysed by fructose-bisphosphate aldolase, class I: TP01_0101.
* D-Ribose 5-phosphate <=> 5-Phospho-alpha-D-ribose 1-diphosphate. ATP + D-Ribose 5-phosphate <=> AMP + 5-Phospho-alpha-D-ribose 1-diphosphate (R01049, EC 2.7.6.1). Catalysed by ribose-phosphate pyrophosphokinase: TP01_0994.
* alpha-D-Glucose 6-phosphate <=> beta-D-Fructose 6-phosphate (R02740, EC 5.3.1.9). Catalysed by glucose-6-phosphate isomerase: TP03_0346.

This pathway is Pentose phosphate pathway - Theileria parva.
KEGG pathway tpv00030
Class: Metabolism > Carbohydrate metabolism

## Modules complete in this genome
* PRPP biosynthesis, ribose-5P => PRPP (M00005)
* Pentose phosphate pathway, oxidative phase, glucose-6P => ribulose-5P (M00006)
